# Purine metabolism - Zygosaccharomyces rouxii
KEGG pathway zro00230
Organism: Zygosaccharomyces rouxii (Eukaryotes > Fungi > Ascomycetes > Saccharomycetes)
Derived from the reference map by orthology, which does not show that the pathway is active here.
Class: Metabolism > Nucleotide metabolism

De novo purine biosynthesis, PRPP + glutamine => IMP (module M00048, complete in this genome):
Step 1: 5-Phospho-alpha-D-ribose 1-diphosphate + L-Glutamine => 5-Phosphoribosylamine. 5-Phosphoribosylamine + Diphosphate + L-Glutamate <=> L-Glutamine + 5-Phospho-alpha-D-ribose 1-diphosphate + H2O (R01072, EC 2.4.2.14). Catalysed by amidophosphoribosyltransferase: ZYRO0D07128g.
Step 2: 5-Phosphoribosylamine => 5'-Phosphoribosylglycinamide. ATP + 5-Phosphoribosylamine + Glycine <=> ADP + Orthophosphate + 5'-Phosphoribosylglycinamide (R04144, EC 6.3.4.13). Catalysed by phosphoribosylamine--glycine ligase / phosphoribosylformylglycinamidine cyclo-ligase: ZYRO0E09306g.
Step 3: 5'-Phosphoribosylglycinamide => 5'-Phosphoribosyl-N-formylglycinamide. 10-Formyltetrahydrofolate + 5'-Phosphoribosylglycinamide <=> Tetrahydrofolate + 5'-Phosphoribosyl-N-formylglycinamide (R04325, EC 2.1.2.2). Catalysed by phosphoribosylglycinamide formyltransferase: ZYRO0D12056g.
Step 4: 5'-Phosphoribosyl-N-formylglycinamide => 2-(Formamido)-N1-(5'-phosphoribosyl)acetamidine. ATP + 5'-Phosphoribosyl-N-formylglycinamide + L-Glutamine + H2O <=> ADP + Orthophosphate + 2-(Formamido)-N1-(5'-phosphoribosyl)acetamidine + L-Glutamate (R04463, EC 6.3.5.3). Catalysed by phosphoribosylformylglycinamidine synthase: ZYRO0B07722g.
Step 5: 2-(Formamido)-N1-(5'-phosphoribosyl)acetamidine => Aminoimidazole ribotide. ATP + 2-(Formamido)-N1-(5'-phosphoribosyl)acetamidine <=> ADP + Orthophosphate + Aminoimidazole ribotide (R04208, EC 6.3.3.1). Catalysed by phosphoribosylamine--glycine ligase / phosphoribosylformylglycinamidine cyclo-ligase: ZYRO0E09306g.
Step 6: Aminoimidazole ribotide => 5-Carboxyamino-1-(5-phospho-D-ribosyl)imidazole. Reaction R07404. No gene is listed for this step.
Step 7: 5-Carboxyamino-1-(5-phospho-D-ribosyl)imidazole <=> 1-(5-Phospho-D-ribosyl)-5-amino-4-imidazolecarboxylate. Reaction R07405. No gene is listed for this step.
* Alternative to steps 6-7: Aminoimidazole ribotide <=> 1-(5-Phospho-D-ribosyl)-5-amino-4-imidazolecarboxylate. 1-(5-Phospho-D-ribosyl)-5-amino-4-imidazolecarboxylate <=> Aminoimidazole ribotide + CO2 (R04209, EC 4.1.1.21). Catalysed by phosphoribosylaminoimidazole carboxylase: ZYRO0G04400g.
Step 8: 1-(5-Phospho-D-ribosyl)-5-amino-4-imidazolecarboxylate <=> 1-(5'-Phosphoribosyl)-5-amino-4-(N-succinocarboxamide)-imidazole. ATP + 1-(5-Phospho-D-ribosyl)-5-amino-4-imidazolecarboxylate + L-Aspartate <=> ADP + Orthophosphate + 1-(5'-Phosphoribosyl)-5-amino-4-(N-succinocarboxamide)-imidazole (R04591, EC 6.3.2.6). Catalysed by phosphoribosylaminoimidazole-succinocarboxamide synthase: ZYRO0A05170g.
Step 9: 1-(5'-Phosphoribosyl)-5-amino-4-(N-succinocarboxamide)-imidazole <=> 1-(5'-Phosphoribosyl)-5-amino-4-imidazolecarboxamide. 1-(5'-Phosphoribosyl)-5-amino-4-(N-succinocarboxamide)-imidazole <=> Fumarate + 1-(5'-Phosphoribosyl)-5-amino-4-imidazolecarboxamide (R04559, EC 4.3.2.2). Catalysed by adenylosuccinate lyase: ZYRO0B07964g.
Step 10: 1-(5'-Phosphoribosyl)-5-amino-4-imidazolecarboxamide => 1-(5'-Phosphoribosyl)-5-formamido-4-imidazolecarboxamide. 10-Formyltetrahydrofolate + 1-(5'-Phosphoribosyl)-5-amino-4-imidazolecarboxamide <=> Tetrahydrofolate + 1-(5'-Phosphoribosyl)-5-formamido-4-imidazolecarboxamide (R04560, EC 2.1.2.3). Catalysed by phosphoribosylaminoimidazolecarboxamide formyltransferase / IMP cyclohydrolase: ZYRO0A09130g.
Step 11: 1-(5'-Phosphoribosyl)-5-formamido-4-imidazolecarboxamide <=> IMP. IMP + H2O <=> 1-(5'-Phosphoribosyl)-5-formamido-4-imidazolecarboxamide (R01127, EC 3.5.4.10). Catalysed by phosphoribosylaminoimidazolecarboxamide formyltransferase / IMP cyclohydrolase: ZYRO0A09130g.

Adenine ribonucleotide biosynthesis, IMP => ADP,ATP (module M00049, complete in this genome):
Step 1: IMP => N6-(1,2-Dicarboxyethyl)-AMP. GTP + IMP + L-Aspartate <=> GDP + Orthophosphate + N6-(1,2-Dicarboxyethyl)-AMP (R01135, EC 6.3.4.4). Catalysed by adenylosuccinate synthase: ZYRO0F15202g.
Step 2: N6-(1,2-Dicarboxyethyl)-AMP => AMP. N6-(1,2-Dicarboxyethyl)-AMP <=> Fumarate + AMP (R01083, EC 4.3.2.2). Catalysed by adenylosuccinate lyase: ZYRO0B07964g.
Step 3: AMP <=> ADP. ATP + AMP <=> 2 ADP (R00127, EC 2.7.4.3). Catalysed by adenylate kinase: ZYRO0C02354g; adenylate kinase: ZYRO0F11660g. Alternatively: Nucleoside triphosphate + AMP <=> NDP + ADP (R00333, EC 2.7.4.10). Catalysed by nucleoside-triphosphate--adenylate kinase: ZYRO0B11814g.
Step 4: ADP <=> ATP. ATP + NDP <=> ADP + Nucleoside triphosphate (R00331, EC 2.7.4.6). Catalysed by nucleoside-diphosphate kinase: ZYRO0F00814g.

Guanine ribonucleotide biosynthesis, IMP => GDP,GTP (module M00050, complete in this genome):
Step 1: IMP => Xanthosine 5'-phosphate. IMP + NAD+ + H2O <=> Xanthosine 5'-phosphate + NADH + H+ (R01130, EC 1.1.1.205). Catalysed by IMP dehydrogenase: ZYRO0B13904g.
Step 2: Xanthosine 5'-phosphate => GMP. ATP + Xanthosine 5'-phosphate + Ammonia <=> AMP + Diphosphate + GMP (R01230, EC 6.3.5.2). Catalysed by GMP synthase (glutamine-hydrolysing): ZYRO0A06160g. Alternatively: ATP + Xanthosine 5'-phosphate + L-Glutamine + H2O <=> AMP + Diphosphate + GMP + L-Glutamate (R01231, EC 6.3.5.2). Catalysed by GMP synthase (glutamine-hydrolysing): ZYRO0A06160g.
Step 3: GMP <=> GDP. ATP + GMP <=> ADP + GDP (R00332, EC 2.7.4.8). Catalysed by guanylate kinase: ZYRO0D13706g.
Step 4: GDP <=> GTP. ATP + GDP <=> ADP + GTP (R00330, EC 2.7.4.6). Catalysed by nucleoside-diphosphate kinase: ZYRO0F00814g.

Deoxyribonucleotide biosynthesis, ADP/GDP/CDP/UDP => dATP/dGTP/dCTP/dUTP (module M00053, complete in this genome):
Step 1: ADP => dADP. dADP + Thioredoxin disulfide + H2O <=> Thioredoxin + ADP (R02017, EC 1.17.4.1). Catalysed by ribonucleoside-diphosphate reductase subunit M1: ZYRO0C08514g, ZYRO0F10956g; ribonucleoside-diphosphate reductase subunit M2: ZYRO0G14388g.
Step 2: dADP <=> dATP. ATP + dADP <=> ADP + dATP (R01137, EC 2.7.4.6). Catalysed by nucleoside-diphosphate kinase: ZYRO0F00814g.
Step 3: New starting compound: GDP => dGDP. dGDP + Thioredoxin disulfide + H2O <=> GDP + Thioredoxin (R02019, EC 1.17.4.1). Catalysed by ribonucleoside-diphosphate reductase subunit M1: ZYRO0C08514g, ZYRO0F10956g; ribonucleoside-diphosphate reductase subunit M2: ZYRO0G14388g.
Step 4: dGDP <=> dGTP. ATP + dGDP <=> ADP + dGTP (R01857, EC 2.7.4.6). Catalysed by nucleoside-diphosphate kinase: ZYRO0F00814g.
Step 5: New starting compound: CDP => dCDP. dCDP + Thioredoxin disulfide + H2O <=> Thioredoxin + CDP (R02024, EC 1.17.4.1). Catalysed by ribonucleoside-diphosphate reductase subunit M1: ZYRO0C08514g, ZYRO0F10956g; ribonucleoside-diphosphate reductase subunit M2: ZYRO0G14388g.
Step 6: dCDP => dCTP. ATP + dCDP <=> ADP + dCTP (R02326, EC 2.7.4.6). Catalysed by nucleoside-diphosphate kinase: ZYRO0F00814g.
Step 7: New starting compound: UDP => dUDP. dUDP + Thioredoxin disulfide + H2O <=> Thioredoxin + UDP (R02018, EC 1.17.4.1). Catalysed by ribonucleoside-diphosphate reductase subunit M1: ZYRO0C08514g, ZYRO0F10956g; ribonucleoside-diphosphate reductase subunit M2: ZYRO0G14388g.
Step 8: dUDP => dUTP. ATP + dUDP <=> ADP + dUTP (R02331, EC 2.7.4.6). Catalysed by nucleoside-diphosphate kinase: ZYRO0F00814g.

Purine degradation, xanthine => urea (module M00546, partly present):
Step 1: Xanthine => Urate. Reaction R02103 or R02107. No gene is listed for this step.
Step 2: Urate => 5-Hydroxyisourate. Urate + Oxygen + H2O <=> 5-Hydroxyisourate + Hydrogen peroxide (R02106, EC 1.7.3.3). Catalysed by urate oxidase: ZYRO0G09482g.
Step 3: 5-Hydroxyisourate => 5-Hydroxy-2-oxo-4-ureido-2,5-dihydro-1H-imidazole-5-carboxylate. 5-Hydroxyisourate + H2O <=> 5-Hydroxy-2-oxo-4-ureido-2,5-dihydro-1H-imidazole-5-carboxylate (R06601, EC 3.5.2.17). Catalysed by 5-hydroxyisourate hydrolase: ZYRO0B11308g.
Step 4: 5-Hydroxy-2-oxo-4-ureido-2,5-dihydro-1H-imidazole-5-carboxylate => (S)-Allantoin. Reaction R06604. No gene is listed for this step.
Step 5: (S)-Allantoin <=> Allantoate. (S)-Allantoin + H2O <=> Allantoate (R02425, EC 3.5.2.5). Catalysed by allantoinase: ZYRO0A05104g.
Step 6: Allantoate <=> Urea. Allantoate + H2O <=> (S)-Ureidoglycolate + Urea (R02422, EC 3.5.3.4). Catalysed by allantoicase: ZYRO0B14960g.

Guanine ribonucleotide degradation, GMP => Urate (module M00959, partly present):
Step 1: GMP => Guanosine. Reaction R01227. No gene is listed for this step.
Step 2: Guanosine <=> Guanine. Guanosine + Orthophosphate <=> Guanine + alpha-D-Ribose 1-phosphate (R02147, EC 2.4.2.1). Catalysed by purine-nucleoside phosphorylase: ZYRO0F11462g.
Step 3: Guanine => Xanthine. Guanine + H2O <=> Xanthine + Ammonia (R01676, EC 3.5.4.3). Catalysed by guanine deaminase: ZYRO0F15290g.
Step 4: Xanthine => Urate. Reaction R02103 or R02107. No gene is listed for this step.

Further reactions:
* AMP => IMP. AMP + H2O <=> IMP + Ammonia (R00181, EC 3.5.4.6). Catalysed by AMP deaminase: ZYRO0D13838g, ZYRO0G21120g.
* IMP => Inosine. IMP + H2O <=> Inosine + Orthophosphate (R01126, EC 3.1.3.99, 3.1.3.-). Catalysed by IMP and pyridine-specific 5'-nucleotidase: ZYRO0D11902g.
* Inosine <=> Hypoxanthine. Inosine + Orthophosphate <=> Hypoxanthine + alpha-D-Ribose 1-phosphate (R01863, EC 2.4.2.1). Catalysed by purine-nucleoside phosphorylase: ZYRO0F11462g.
* D-Ribose 5-phosphate => 5-Phospho-alpha-D-ribose 1-diphosphate. ATP + D-Ribose 5-phosphate <=> AMP + 5-Phospho-alpha-D-ribose 1-diphosphate (R01049, EC 2.7.6.1). Catalysed by ribose-phosphate pyrophosphokinase: ZYRO0B02266g, ZYRO0B03322g, ZYRO0B04818g, ZYRO0B13024g.
* 1-(5'-Phosphoribosyl)-5-amino-4-imidazolecarboxamide <=> 5-Amino-4-imidazolecarboxyamide. 1-(5'-Phosphoribosyl)-5-amino-4-imidazolecarboxamide + Diphosphate <=> 5-Amino-4-imidazolecarboxyamide + 5-Phospho-alpha-D-ribose 1-diphosphate (R04378, EC 2.4.2.7). Catalysed by adenine phosphoribosyltransferase: ZYRO0D13222g.
* Adenine => Hypoxanthine. Adenine + H2O <=> Hypoxanthine + Ammonia (R01244, EC 3.5.4.2). Catalysed by adenine deaminase: ZYRO0G05390g.
* Hypoxanthine => IMP. IMP + Diphosphate <=> Hypoxanthine + 5-Phospho-alpha-D-ribose 1-diphosphate (R01132, EC 2.4.2.8). Catalysed by hypoxanthine phosphoribosyltransferase: ZYRO0D11638g.
* Adenine <=> Deoxyadenosine. Deoxyadenosine + Orthophosphate <=> Adenine + 2-Deoxy-D-ribose 1-phosphate (R02557, EC 2.4.2.1). Catalysed by purine-nucleoside phosphorylase: ZYRO0F11462g.
* dAMP <=> dADP. ATP + dAMP <=> ADP + dADP (R01547, EC 2.7.4.3). Catalysed by adenylate kinase: ZYRO0C02354g; adenylate kinase: ZYRO0F11660g.
* dAMP <=> Deoxyadenosine. dAMP + H2O <=> Deoxyadenosine + Orthophosphate (R02088, EC 3.1.3.89). Catalysed by 5'-deoxynucleotidase: ZYRO0G21692g.
* Deoxyinosine <=> Hypoxanthine. Deoxyinosine + Orthophosphate <=> Hypoxanthine + 2-Deoxy-D-ribose 1-phosphate (R02748, EC 2.4.2.1). Catalysed by purine-nucleoside phosphorylase: ZYRO0F11462g.
* AMP <=> Adenine. AMP + Diphosphate <=> Adenine + 5-Phospho-alpha-D-ribose 1-diphosphate (R00190, EC 2.4.2.7). Catalysed by adenine phosphoribosyltransferase: ZYRO0D13222g.
* Adenosine <=> AMP. ATP + Adenosine <=> ADP + AMP (R00185, EC 2.7.1.20). Catalysed by adenosine kinase: ZYRO0D01936g.
* Adenosine <=> Adenine. Adenosine + Orthophosphate <=> Adenine + alpha-D-Ribose 1-phosphate (R01561, EC 2.4.2.1). Catalysed by purine-nucleoside phosphorylase: ZYRO0F11462g.
* Xanthine => Xanthosine 5'-phosphate. Xanthosine 5'-phosphate + Diphosphate <=> Xanthine + 5-Phospho-alpha-D-ribose 1-diphosphate (R02142, EC 2.4.2.8). Catalysed by hypoxanthine phosphoribosyltransferase: ZYRO0D11638g.
* Xanthosine <=> Xanthine. Xanthosine + Orthophosphate <=> Xanthine + alpha-D-Ribose 1-phosphate (R02297, EC 2.4.2.1). Catalysed by purine-nucleoside phosphorylase: ZYRO0F11462g.
* (S)-Ureidoglycolate <=> Urea + Glyoxylate. (S)-Ureidoglycolate <=> Glyoxylate + Urea (R00776, EC 4.3.2.3). Catalysed by ureidoglycolate lyase: ZYRO0A10406g.
* ADP => AMP. ADP + H2O <=> AMP + Orthophosphate (R00122, EC 3.6.1.5). Catalysed by Golgi apyrase: ZYRO0D09570g.
* ADP => P1,P4-Bis(5'-adenosyl)tetraphosphate. ADP + ATP <=> Orthophosphate + P1,P4-Bis(5'-adenosyl)tetraphosphate (R00126, EC 2.7.7.53). Catalysed by sulfate adenylyltransferase (ADP) / ATP adenylyltransferase: ZYRO0F18216g.
* ATP => ADP. ATP + H2O <=> ADP + Orthophosphate (R00086, EC 3.6.1.5). Catalysed by Golgi apyrase: ZYRO0D09570g.
* ATP => 3',5'-Cyclic AMP. ATP <=> 3',5'-Cyclic AMP + Diphosphate (R00089, EC 4.6.1.1). Catalysed by adenylate cyclase: ZYRO0B10362g.
* 3',5'-Cyclic AMP => AMP. 3',5'-Cyclic AMP + H2O <=> AMP (R00191, EC 3.1.4.17). Catalysed by 3',5'-cyclic-nucleotide phosphodiesterase: ZYRO0D05082g, ZYRO0E09702g.
* Guanine => GMP. GMP + Diphosphate <=> Guanine + 5-Phospho-alpha-D-ribose 1-diphosphate (R01229, EC 2.4.2.8). Catalysed by hypoxanthine phosphoribosyltransferase: ZYRO0D11638g.
* GDP => GMP. GDP + H2O <=> GMP + Orthophosphate (R00328, EC 3.6.1.5). Catalysed by Golgi apyrase: ZYRO0D09570g.
* dGTP => dGMP. dGTP + H2O <=> dGMP + Diphosphate (R01855, EC 3.6.1.-). Catalysed by XTP/dITP diphosphohydrolase: ZYRO0G02068g.
* dGMP <=> Deoxyguanosine. dGMP + H2O <=> Deoxyguanosine + Orthophosphate (R01968, EC 3.1.3.89). Catalysed by 5'-deoxynucleotidase: ZYRO0G21692g.
* dGMP <=> dGDP. ATP + dGMP <=> ADP + dGDP (R02090, EC 2.7.4.8). Catalysed by guanylate kinase: ZYRO0D13706g.
* N6-Succino-2-amino-2'-deoxyadenylate => dZMP. N6-Succino-2-amino-2'-deoxyadenylate <=> dZMP + Fumarate (R12851, EC 4.3.2.2). Catalysed by adenylosuccinate lyase: ZYRO0B07964g.
* dZMP => dZDP. dZMP + ATP <=> dZDP + ADP (R12852, EC 2.7.4.8). Catalysed by guanylate kinase: ZYRO0D13706g.
* dZDP => dZTP. dZDP + ATP <=> dZTP + ADP (R12853, EC 2.7.4.6). Catalysed by nucleoside-diphosphate kinase: ZYRO0F00814g.
* Deoxyguanosine <=> Guanine. Deoxyguanosine + Orthophosphate <=> Guanine + 2-Deoxy-D-ribose 1-phosphate (R01969, EC 2.4.2.1). Catalysed by purine-nucleoside phosphorylase: ZYRO0F11462g.
* GTP => GDP. GTP + H2O <=> GDP + Orthophosphate (R00335, EC 3.6.1.5). Catalysed by Golgi apyrase: ZYRO0D09570g.
* Guanosine 3'-diphosphate 5'-triphosphate <=> Guanosine 3',5'-bis(diphosphate). Guanosine 3'-diphosphate 5'-triphosphate + H2O <=> Guanosine 3',5'-bis(diphosphate) + Orthophosphate (R03409, EC 3.6.1.11). Catalysed by exopolyphosphatase: ZYRO0B08822g.
* GTP => 3',5'-Cyclic GMP. GTP <=> 3',5'-Cyclic GMP + Diphosphate (R00434, EC 4.6.1.1). Catalysed by adenylate cyclase: ZYRO0B10362g.
* 3',5'-Cyclic GMP => GMP. 3',5'-Cyclic GMP + H2O <=> GMP (R01234, EC 3.1.4.17). Catalysed by 3',5'-cyclic-nucleotide phosphodiesterase: ZYRO0D05082g, ZYRO0E09702g.
* P1,P3-Bis(5'-adenosyl) triphosphate => ADP. P1,P3-Bis(5'-adenosyl) triphosphate + H2O <=> ADP + AMP (R00187, EC 3.6.1.29). Catalysed by bis(5'-adenosyl)-triphosphatase: ZYRO0C13970g.
* ITP => IDP. ITP + H2O <=> IDP + Orthophosphate (R00719, EC 3.6.1.5). Catalysed by Golgi apyrase: ZYRO0D09570g.
* IDP <=> ITP. ATP + IDP <=> ADP + ITP (R00722, EC 2.7.4.6). Catalysed by nucleoside-diphosphate kinase: ZYRO0F00814g.
* ITP => IMP. ITP + H2O <=> IMP + Diphosphate (R00720, EC 3.6.1.66). Catalysed by XTP/dITP diphosphohydrolase: ZYRO0G02068g.
* IDP => IMP. IDP + H2O <=> IMP + Orthophosphate (R00961, EC 3.6.1.5). Catalysed by Golgi apyrase: ZYRO0D09570g.
* ADP-ribose => D-Ribose 5-phosphate. ADP-ribose + H2O <=> AMP + D-Ribose 5-phosphate (R01054, EC 3.6.1.13, 3.6.1.-). Catalysed by ADP-ribose diphosphatase: ZYRO0C16478g.
* alpha-D-Ribose 1-phosphate <=> D-Ribose 5-phosphate (R01057, EC 5.4.2.2). Catalysed by phosphoglucomutase: ZYRO0G02508g, ZYRO0G14190g.
* XTP => Xanthosine 5'-phosphate. XTP + H2O <=> Xanthosine 5'-phosphate + Diphosphate (R02720, EC 3.6.1.66). Catalysed by XTP/dITP diphosphohydrolase: ZYRO0G02068g.
* dIDP <=> dITP. ATP + dIDP <=> ADP + dITP (R03530, EC 2.7.4.6). Catalysed by nucleoside-diphosphate kinase: ZYRO0F00814g.
* dITP => 2'-Deoxyinosine 5'-phosphate. dITP + H2O <=> 2'-Deoxyinosine 5'-phosphate + Diphosphate (R03531, EC 3.6.1.66). Catalysed by XTP/dITP diphosphohydrolase: ZYRO0G02068g.
* Sulfate => Adenylyl sulfate. ATP + Sulfate <=> Diphosphate + Adenylyl sulfate (R00529, EC 2.7.7.4). Catalysed by sulfate adenylyltransferase: ZYRO0G11990g.
* Adenylyl sulfate => 3'-Phosphoadenylyl sulfate. ATP + Adenylyl sulfate <=> ADP + 3'-Phosphoadenylyl sulfate (R00509, EC 2.7.1.25). Catalysed by adenylylsulfate kinase: ZYRO0B01474g.
* Adenylyl sulfate => P1,P4-Bis(5'-adenosyl)tetraphosphate. Adenylyl sulfate + ATP <=> Sulfate + P1,P4-Bis(5'-adenosyl)tetraphosphate (R01618, EC 2.7.7.53). Catalysed by sulfate adenylyltransferase (ADP) / ATP adenylyltransferase: ZYRO0F18216g.

Compounds on the reference map, across all species:
ATP; ADP; CO2; Ammonia; AMP; GDP; Glycine; DNA; GTP; RNA; Glyoxylate; 3'-Phosphoadenylyl sulfate; Adenosine 3',5'-bisphosphate; Sulfate; L-Glutamine; ITP; Urea; IDP; D-Ribose 5-phosphate; 5-Phospho-alpha-D-ribose 1-diphosphate; IMP; dATP; GMP; Adenine; Carbamoyl phosphate; dADP; Oxalate; Adenosine; Adenylyl sulfate; Guanine; Hypoxanthine; dGTP; HCO3-; Inosine; ADP-ribose; Deoxyguanosine; dAMP; dGDP; dGMP; Urate; Xanthine; Guanosine; Allantoate; Deoxyadenosine; 3',5'-Cyclic AMP; (S)-Ureidoglycolate; alpha-D-Ribose 1-phosphate; Xanthosine 5'-phosphate; XTP; Oxalureate; 3',5'-Cyclic GMP; Guanosine 3',5'-bis(diphosphate); P1,P4-Bis(5'-adenosyl)tetraphosphate; P1,P4-Bis(5'-guanosyl) tetraphosphate; dIDP; dITP; 3'-AMP; Oxamate; Xanthosine; (S)-Ureidoglycine; (R)(-)-Allantoin; (S)-Allantoin; 2',3'-Cyclic AMP; N-Formiminoglycine; 5-Phosphoribosylamine; Aminoimidazole ribotide; Adenosine tetraphosphate; Inosine 5'-tetraphosphate; N6-(1,2-Dicarboxyethyl)-AMP; 5'-Phosphoribosylglycinamide; 5-Amino-4-imidazolecarboxyamide; 5'-Phosphoribosyl-N-formylglycinamide; P1,P4-Bis(5'-xanthosyl) tetraphosphate; Guanosine 3'-diphosphate 5'-triphosphate; 2-(Formamido)-N1-(5'-phosphoribosyl)acetamidine; 1-(5'-Phosphoribosyl)-5-amino-4-imidazolecarboxamide; 1-(5'-Phosphoribosyl)-5-formamido-4-imidazolecarboxamide; 1-(5-Phospho-D-ribosyl)-5-amino-4-imidazolecarboxylate; 1-(5'-Phosphoribosyl)-5-amino-4-(N-succinocarboxamide)-imidazole; 5-Aminoimidazole; Deoxyinosine; Urate-3-ribonucleoside; 5-Ureido-4-imidazole carboxylate; 5-Amino-4-imidazole carboxylate; Acetyl adenylate; Guanosine 3'-phosphate; 2',3'-Cyclic GMP; Imidazolone; 2'-Deoxyinosine 5'-phosphate; P1,P3-Bis(5'-adenosyl) triphosphate; 5'-Benzoylphosphoadenosine; 5'-Butyrylphosphoinosine; 5-Hydroxyisourate; 5-Hydroxy-2-oxo-4-ureido-2,5-dihydro-1H-imidazole-5-carboxylate; 5-Carboxyamino-1-(5-phospho-D-ribosyl)imidazole; N6-Succino-2-amino-2'-deoxyadenylate; dZMP; dZDP; dZTP; 8-Hydroxyadenine; 2,8-Dihydroxyadenine

Modules complete in this genome:
* De novo purine biosynthesis, PRPP + glutamine => IMP (M00048)
* Adenine ribonucleotide biosynthesis, IMP => ADP,ATP (M00049)
* Guanine ribonucleotide biosynthesis, IMP => GDP,GTP (M00050)
* Deoxyribonucleotide biosynthesis, ADP/GDP/CDP/UDP => dATP/dGTP/dCTP/dUTP (M00053)
* PRPP biosynthesis, ribose-5P => PRPP (M00005)

Related pathways:
* Pentose phosphate pathway; Arginine biosynthesis; Alanine, aspartate and glutamate metabolism; Glycine, serine and threonine metabolism; Histidine metabolism; Glyoxylate and dicarboxylate metabolism; Thiamine metabolism; Riboflavin metabolism; Folate biosynthesis
